Selenocompound metabolism in unclassified Lachnospiraceae (metagenomic species pangenome msp_0548)
Subsystem of Gut microbiome atlas model msp_0548, a genome-scale metabolic model of unclassified Lachnospiraceae (metagenomic species pangenome msp_0548). It holds 6 reactions.
The model file names no subsystems; reactions are grouped by the subsystem or pathway that their identifiers have in BiGG, VMH, KEGG or MetaCyc, so a group may be only a fragment of its pathway.

- H2O + Selenomethionine <=> NH3 + 2-Oxobutyrate + Methaneselenol in the cytosol. Selenomethionine methanethiol-lyase (deaminating) (EC 4.4.1.11), no gene assigned.
- ATP + Selenate <=> PPi + Adenylylselenate in the cytosol. ATP:sulfate adenylyltransferase (EC 2.7.7.4), no gene assigned.
- Selenocysteine + O-Succinylhomoserine <=> Succinate + H+ + Selenocystathionine in the cytosol. O-Succinyl-L-homoserine succinate-lyase (adding cysteine) (EC 2.5.1.48), no gene assigned.
- H2O + Selenocystathionine => NH3 + Pyruvate + Selenohomocysteine in the cytosol. Selenocystathionine L-homocysteine-lyase (deaminating) (EC 4.4.1.8), no gene assigned.
- Selenocysteine + O-Phosphorylhomoserine <=> Phosphate + H+ + Selenocystathionine in the cytosol. O-Phosphorylhomoserine succinate-lyase (adding cysteine) (EC 2.5.1.48), no gene assigned.
- 3 NADPH + 3 H+ + Selenite => 3 H2O + 3 NADP + Selenide in the cytosol. Hydrogen selenide:NADP+ oxidoreductase (EC 1.8.1.-), no gene assigned.